# Ribosome - Paraconexibacter sp. AEG42_29
KEGG pathway parq03010
Organism: Paraconexibacter sp. AEG42_29 (Prokaryotes > Bacteria > Actinomycetota > Paraconexibacter)
The steps and any description are KEGG's general ones. This genome's genes are matched to them by orthology.
Only part of this genome's gene assignments is listed here.
Class: Genetic Information Processing > Translation

Genes:
- rplA (DSM112329_01280): large subunit ribosomal protein L1 [K02863]
- rplK (DSM112329_01279): large subunit ribosomal protein L11 [K02867]
- DSM112329_03479: hypothetical protein [K02871]
- rplN (DSM112329_01313): large subunit ribosomal protein L14 [K02874]
- rplO (DSM112329_01322): large subunit ribosomal protein L15 [K02876]
- rplP (DSM112329_01310): large subunit ribosomal protein L16 [K02878]
- rplQ (DSM112329_01331): large subunit ribosomal protein L17 [K02879]
- rplR (DSM112329_01319): large subunit ribosomal protein L18 [K02881]
- rplT (DSM112329_02311): large subunit ribosomal protein L20 [K02887]
- rplU (DSM112329_03270): large subunit ribosomal protein L21 [K02888]
- rplW (DSM112329_01305): large subunit ribosomal protein L23 [K02892]
- rplX (DSM112329_01314): large subunit ribosomal protein L24 [K02895]
- DSM112329_04335: hypothetical protein [K02897]
- rpmA (DSM112329_03269): large subunit ribosomal protein L27 [K02899]
- rpmB (DSM112329_02228): large subunit ribosomal protein L28 [K02902]
- rpmC (DSM112329_01311): large subunit ribosomal protein L29 [K02904]
- rplC (DSM112329_01303): large subunit ribosomal protein L3 [K02906]
- rpmD (DSM112329_01321): large subunit ribosomal protein L30 [K02907]
- rpmE (DSM112329_01581): large subunit ribosomal protein L31 [K02909]
- rpmF (DSM112329_02242): large subunit ribosomal protein L32 [K02911]
- rpmG (DSM112329_01276): large subunit ribosomal protein L33 [K02913]
- rpmH (DSM112329_05472): large subunit ribosomal protein L34 [K02914]
- rpmI (DSM112329_02310): large subunit ribosomal protein L35 [K02916]
- rpmJ (DSM112329_01326): large subunit ribosomal protein L36 [K02919]
- rplE (DSM112329_01315): large subunit ribosomal protein L5 [K02931]
- rplL (DSM112329_01282): large subunit ribosomal protein L7/L12 [K02935]
- rplI (DSM112329_05329): large subunit ribosomal protein L9 [K02939]
- rpsA (DSM112329_03185): small subunit ribosomal protein S1 [K02945]
- rpsK (DSM112329_01328): small subunit ribosomal protein S11 [K02948]
- rpsL (DSM112329_01298): small subunit ribosomal protein S12 [K02950]
- rpsM (DSM112329_01327): small subunit ribosomal protein S13 [K02952]
- rpsZ (DSM112329_01316): small subunit ribosomal protein S14 [K02954]
- rpsO (DSM112329_02615): small subunit ribosomal protein S15 [K02956]
- rpsP (DSM112329_02255): small subunit ribosomal protein S16 [K02959]
- rpsS (DSM112329_01307): small subunit ribosomal protein S19 [K02965]
- rpsD_1 (DSM112329_01329): small subunit ribosomal protein S4 [K02986]
- rpsD_2 (DSM112329_04603): small subunit ribosomal protein S4 [K02986]
- DSM112329_05325: hypothetical protein [K02990]
- rpsG (DSM112329_01299): small subunit ribosomal protein S7 [K02992]
- rpsH (DSM112329_01317): small subunit ribosomal protein S8 [K02994]
